MapMan bin: Cell wall organisation > cellulose
Species: Dioscorea dumetorum
Database: MapMan bin assignment (PLAZA 5.0)
Identifier: 21.1
Parent bin: Cell wall organisation
Child terms with annotated genes: Cell wall organisation > cellulose > cellulose synthase complex (CSC) (40); Cell wall organisation > cellulose > cellulose-hemicellulose network assembly (23); Cell wall organisation > cellulose > cellulose modification (8)

Cell wall organisation > cellulose > cellulose synthase complex (CSC) (40):
DDU521G0365, DDU430G0109, DDU506G0019, DDU587G0014, DDU270G0004, DDU407G0519, DDU521G0029, DDU727G0020, DDU257G0006, DDU190G0018, DDU241G0013, DDU556G0132, DDU556G1391, DDU256G0456, DDU445G0175, DDU323G0041, DDU442G0009, DDU630G0003, DDU556G0224, DDU693G0779, DDU739G0169, DDU655G0011, DDU506G0319, DDU728G0007, DDU444G0136,
DDU512G0055, DDU274G0458, DDU509G0018, DDU469G0326, DDU059G0438, DDU272G0475, DDU739G0520, DDU049G0016, DDU565G0077, DDU775G0080, DDU269G0002, DDU469G0112, DDU911G0046, DDU498G0018, DDU845G0024

Cell wall organisation > cellulose > cellulose-hemicellulose network assembly (23):
DDU049G0094 DDU252G0019 DDU411G0021 DDU413G0022 DDU509G0069 DDU524G0133 DDU526G0033 DDU532G0002 DDU565G0018 DDU613G0182 DDU677G0001 DDU689G0327 DDU693G0258 DDU776G0039 DDU791G0016 DDU791G0030 DDU801G0038 DDU801G0212 DDU824G0010 DDU851G0010 DDU855G0016 DDU879G0229 DDU886G0018

Cell wall organisation > cellulose > cellulose modification (8):
- DDU420G0019
- DDU440G0138
- DDU512G0014
- DDU857G0014
- DDU914G0127
- DDU556G0089
- DDU483G0005
- DDU524G0596
